MapMan bin: Protein biosynthesis > organelle machinery > translation initiation > initiation factor (IF-2)
Species: Oropetium thomaeum
Database: MapMan bin assignment (PLAZA 5.0)
Identifier: 17.7.3.3
Parent bin: Protein biosynthesis > organelle machinery > translation initiation

Genes assigned to this bin (2):
- Ot_Chr6_g08930
- Ot_Chr6_g20792
